Tryptophan metabolism - Yersinia rochesterensis
KEGG pathway ykr00380
Organism: Yersinia rochesterensis (Prokaryotes > Bacteria > Enterobacteria > Yersinia)
Genes are placed on KEGG's reference pathway by orthology. The organism may not use every step.
Class: Metabolism > Amino acid metabolism

## Reactions
- L-Tryptophan => Indole. L-Tryptophan + H2O <=> Indole + Pyruvate + Ammonia (R00673, EC 4.1.99.1). Catalysed by tryptophanase: tnaA (CH54_1801).
- 3-Hydroxyanthranilate => Cinnavalininate. 2 3-Hydroxyanthranilate + 4 Oxygen <=> Cinnavalininate + 2 Superoxide + 2 Hydrogen peroxide + 2 H+ (R02670, EC 1.11.1.6). Catalysed by catalase: CH54_3956.
- (Indol-3-yl)acetamide => Indole-3-acetate. (Indol-3-yl)acetamide + H2O <=> Indole-3-acetate + Ammonia (R03096, EC 3.5.1.4). Catalysed by amidase: CH54_1642.
- 2-Oxoadipate => Glutaryl-CoA. 2-Oxoadipate + CoA + NAD+ <=> Glutaryl-CoA + CO2 + NADH + H+ (R01933, EC 1.2.1.-). Catalysed by dihydrolipoyl dehydrogenase: CH54_2708, lpdA (CH54_1754); 2-oxoglutarate dehydrogenase E2 component (dihydrolipoamide succinyltransferase): sucB (CH54_1146).
- Crotonoyl-CoA => (S)-3-Hydroxybutanoyl-CoA. (S)-3-Hydroxybutanoyl-CoA <=> Crotonoyl-CoA + H2O (R03026, EC 4.2.1.17). Catalysed by 3-hydroxyacyl-CoA dehydrogenase / enoyl-CoA hydratase / 3-hydroxybutyryl-CoA epimerase: fadJ (CH54_3859); 3-hydroxyacyl-CoA dehydrogenase / enoyl-CoA hydratase / 3-hydroxybutyryl-CoA epimerase / enoyl-CoA isomerase: fadB (CH54_2852).
- (S)-3-Hydroxybutanoyl-CoA => Acetoacetyl-CoA. (S)-3-Hydroxybutanoyl-CoA + NAD+ <=> Acetoacetyl-CoA + NADH + H+ (R01975, EC 1.1.1.35). Catalysed by 3-hydroxyacyl-CoA dehydrogenase / enoyl-CoA hydratase / 3-hydroxybutyryl-CoA epimerase: fadJ; 3-hydroxyacyl-CoA dehydrogenase / enoyl-CoA hydratase / 3-hydroxybutyryl-CoA epimerase / enoyl-CoA isomerase: fadB.
